Organism: Salvia bowleyana
Source: MapMan bin assignment (PLAZA 5.0)

Genes assigned to this bin (1):
- SalBow7G2745

MapMan bin: RNA processing > pre-mRNA splicing > U2-type-intron-specific major spliceosome > U2 small nuclear ribonucleoprotein particle (snRNP) > splicing factor 3B complex > component SF3B3
Identifier: 16.2.1.2.4.3
Parent bin: RNA processing > pre-mRNA splicing > U2-type-intron-specific major spliceosome > U2 small nuclear ribonucleoprotein particle (snRNP) > splicing factor 3B complex
